Bile acid biosynthesis in Struthio camelus australis

Class: Lipid metabolism. Proteins placed by automatic annotation (unreviewed entries).

Member: cholesterol 7alpha-monooxygenase (EC 1.14.14.23). Genes: N308_01212 (A0A093HFN7)
  cholesterol + reduced [NADPH--hemoprotein reductase] + O2 = 7alpha-hydroxycholesterol + oxidized [NADPH--hemoprotein reductase] + H2O + H(+) [RHEA:21812]
